A KEGG organism pathway
Organism: Sarcophilus harrisii (Tasmanian devil) (Eukaryotes > Animals > Mammals > other Metatheria)
Derived from the reference map by orthology, which does not show that the pathway is active here.

[Reaction sequence 1]
1) sn-Glycerol 3-phosphate => 1-Acyl-sn-glycerol 3-phosphate. sn-Glycerol 3-phosphate + Acyl-CoA <=> 1-Acyl-sn-glycerol 3-phosphate + CoA (R00851, EC 2.3.1.15). Catalysed by glycerol-3-phosphate O-acyltransferase 1/2: GPAM (100924950), GPAT2 (100927128); glycerol-3-phosphate O-acyltransferase 3/4: GPAT4 (100921564), GPAT3 (100926774).
2) 1-Acyl-sn-glycerol 3-phosphate => Phosphatidate. Phosphatidate + CoA <=> 1-Acyl-sn-glycerol 3-phosphate + Acyl-CoA (R02241, EC 2.3.1.51). Catalysed by lysophosphatidate acyltransferase: AGPAT1 (100925097), AGPAT2 (100925750); lysocardiolipin and lysophospholipid acyltransferase: LCLAT1 (100929788); lysophospholipid acyltransferase 1/2: MBOAT2 (100929028), MBOAT1 (100933626); lysophosphatidic acid acyltransferase / lysophosphatidylinositol acyltransferase: AGPAT3 (100923585), AGPAT4 (100927943); lysophosphatidiate acyltransferase: AGPAT5 (105749249).
3) Phosphatidate => 1,2-Diacyl-sn-glycerol. Phosphatidate + H2O <=> 1,2-Diacyl-sn-glycerol + Orthophosphate (R02239, EC 3.1.3.4). Catalysed by phospholipid phosphatase: PLPP3 (100926398), PLPP2 (100927244), PLPP1 (100934490), 111719176; phosphatidate phosphatase LPIN: LPIN2 (100919385), LPIN1 (100921659), LPIN3 (100922599); diacylglycerol diphosphate phosphatase / phosphatidate phosphatase: PLPP5 (100918688), PLPP4 (116421903).
4) 1,2-Diacyl-sn-glycerol => Triacylglycerol. Triacylglycerol + CoA <=> 1,2-Diacyl-sn-glycerol + Acyl-CoA (R02251, EC 2.3.1.20). Catalysed by diacylglycerol O-acyltransferase 1: DGAT1 (100924635); diacylglycerol O-acyltransferase 2: DGAT2 (100914285); 2-acylglycerol O-acyltransferase 3: MOGAT3 (100922391).

[Reaction sequence 2]
1) Triacylglycerol => 1,2-Diacyl-sn-glycerol. Triacylglycerol + H2O <=> 1,2-Diacyl-sn-glycerol + Fatty acid (R02250, EC 3.1.1.3). Catalysed by bile salt-stimulated lipase: CEL (100918682); patatin-like phospholipase domain-containing protein 3: PNPLA3 (100934275); pancreatic triacylglycerol lipase: 100930838; pancreatic lipase-related protein 1: PNLIPRP1 (100930574); pancreatic lipase-related protein 2: 100920499; gastric triacylglycerol lipase: 100920866; patatin-like phospholipase domain-containing protein 2: PNPLA2 (100925043); hepatic triacylglycerol lipase: LIPC (100913454); endothelial lipase: LIPG (100918778).
2) 1,2-Diacyl-sn-glycerol => 1-Acylglycerol. 1,2-Diacyl-sn-glycerol + H2O <=> 1-Acylglycerol + Fatty acid (R02687, EC 3.1.1.3). Catalysed by bile salt-stimulated lipase: CEL; patatin-like phospholipase domain-containing protein 3: PNPLA3; pancreatic triacylglycerol lipase: 100930838; pancreatic lipase-related protein 1: PNLIPRP1; pancreatic lipase-related protein 2: 100920499; gastric triacylglycerol lipase: 100920866; patatin-like phospholipase domain-containing protein 2: PNPLA2; hepatic triacylglycerol lipase: LIPC; endothelial lipase: LIPG.
3) 1-Acylglycerol => Glycerol. 1-Acylglycerol + H2O <=> Glycerol + Fatty acid (R01351, EC 3.1.1.23). Catalysed by acylglycerol lipase: MGLL (100926982); abhydrolase domain-containing protein 16A: ABHD16A (100921966).

[Further reactions]
* Glycerol => sn-Glycerol 3-phosphate. ATP + Glycerol <=> ADP + sn-Glycerol 3-phosphate (R00847, EC 2.7.1.30). Catalysed by glycerol kinase: GK (100926292), 100929016.
* 1-Acylglycerol => 1-Acyl-sn-glycerol 3-phosphate. ATP + 1-Acylglycerol <=> ADP + 1-Acyl-sn-glycerol 3-phosphate (R02757, EC 2.7.1.94). Catalysed by acylglycerol kinase: AGK (100931422).
* 1-Acylglycerol => 1,2-Diacyl-sn-glycerol. Acyl-CoA + 1-Acylglycerol <=> CoA + 1,2-Diacyl-sn-glycerol (R03755, EC 2.3.1.22). Catalysed by 2-acylglycerol O-acyltransferase 3: MOGAT3; 2-acylglycerol O-acyltransferase 2: MOGAT2 (100927776); 2-acylglycerol O-acyltransferase 1: MOGAT1 (100920462).
* 1,2-Diacyl-sn-glycerol => Phosphatidate. ATP + 1,2-Diacyl-sn-glycerol <=> ADP + Phosphatidate (R02240, EC 2.7.1.107). Catalysed by diacylglycerol kinase (ATP): DGKZ (100914407), DGKD (100915354), DGKE (100921952), DGKQ (100922152), DGKH (100922813), DGKG (100924148), DGKK (100924793), DGKI (100926156), DGKA (100926158), DGKB (100934372).
* Digalactosyl-diacylglycerol => 1,2-Diacyl-3-beta-D-galactosyl-sn-glycerol. Digalactosyl-diacylglycerol + H2O <=> 1,2-Diacyl-3-beta-D-galactosyl-sn-glycerol + D-Galactose (R04470, EC 3.2.1.22). Catalysed by alpha-galactosidase: GLA (100928928).
* Triacylglycerol => Fatty acid + 1,2-Diacyl-sn-glycerol. Glycerol + Fatty acid <=> Triacylglycerol (R01350, EC 3.1.1.34). Catalysed by lipoprotein lipase: LPL (100933361).
* 1-Acylglycerol => 1,2-Diacyl-sn-glycerol. 2,3-Dehydroacyl-CoA + 1-Acylglycerol <=> CoA + 1,2-Diacyl-sn-glycerol (R03756, EC 2.3.1.22). Catalysed by 2-acylglycerol O-acyltransferase 3: MOGAT3; 2-acylglycerol O-acyltransferase 2: MOGAT2; 2-acylglycerol O-acyltransferase 1: MOGAT1.
* Glycerone => Glycerone phosphate. ATP + Glycerone <=> ADP + Glycerone phosphate (R01011, EC 2.7.1.29). Catalysed by triose/dihydroxyacetone kinase / FAD-AMP lyase (cyclizing): TKFC (100932911).
* Glycerol <=> D-Glyceraldehyde. Glycerol + NAD+ <=> D-Glyceraldehyde + NADH + H+ (R01036, EC 1.1.1.21). Catalysed by aldehyde reductase: 100923275.
* D-Glyceraldehyde <=> D-Glycerate. D-Glyceraldehyde + NAD+ + H2O <=> D-Glycerate + NADH + H+ (R01752, EC 1.2.1.3). Catalysed by aldehyde dehydrogenase (NAD+): 100913771, ALDH2 (100918959), ALDH16A1 (100926226), ALDH1B1 (100931027), ALDH3A2 (100935241); aldehyde dehydrogenase family 9 member A1: ALDH9A1 (100932529); aldehyde dehydrogenase family 7 member A1: ALDH7A1 (100930576).
* D-Glycerate => 2-Phospho-D-glycerate. D-Glycerate + ATP <=> 2-Phospho-D-glycerate + ADP (R08572, EC 2.7.1.165). Catalysed by glycerate 2-kinase: GLYCTK (100918619).
* Glycerol <=> D-Glyceraldehyde. Glycerol + NADP+ <=> D-Glyceraldehyde + NADPH + H+ (R01041, EC 1.1.1.2, 1.1.1.21). Catalysed by alcohol dehydrogenase (NADP+): AKR1A1 (100933920); aldehyde reductase: 100923275.

[Compounds on the reference map, across all species]
UDP-glucose; Acyl-CoA; sn-Glycerol 3-phosphate; D-Glucose 1-phosphate; Glycerone phosphate; Glycerol; Fatty acid; Acyl-[acyl-carrier protein]; Glycerone; 3-Phospho-D-glycerate; D-Glycerate; Phosphatidate; Triacylglycerol; D-Glyceraldehyde; 2-Phospho-D-glycerate; 1,2-Diacyl-sn-glycerol; 1-Acyl-sn-glycerol 3-phosphate; 3-Hydroxypropanal; 1-Acylglycerol; Acyl phosphate; Propane-1,3-diol; 1,2-Diacyl-3-beta-D-galactosyl-sn-glycerol; 3-D-Glucosyl-1,2-diacylglycerol; 2-Acyl-3-O-(beta-D-galactosyl)-sn-glycerol; 1,2-Diacyl-3-[3-(alpha-D-N-acetylneuraminyl)-beta-D-galactosyl]-sn-glycerol; 3-beta-D-Galactosyl-sn-glycerol; Digalactosyl-diacylglycerol; Acyl1-monogalactosyl-diacylglycerol; Diglucosyldiacylglycerol; Glycerophosphoglycoglycerolipid; Lipoteichoic acid; 1,2-Diacyl-3-alpha-D-glucosyl-sn-glycerol; alpha-Kojibiosyldiacylglycerol; UDP-6-sulfoquinovose; Sulfoquinovosyldiacylglycerol; Glycerophosphoglycoglycerolipid; Lipoteichoic acid; 1,2-Diacyl-3-O-[beta-D-galactosyl-(1->6)-beta-D-galactosyl]-sn-glycerol

Name of this pathway: Glycerolipid metabolism - Sarcophilus harrisii (Tasmanian devil)
KEGG pathway shr00561
Class: Metabolism > Lipid metabolism

[Modules complete in this genome]
* Acylglycerol degradation (M00098)
* Triacylglycerol biosynthesis (M00089)

[Related pathways]
* Glycolysis / Gluconeogenesis; Fatty acid degradation; Glycerophospholipid metabolism
